Agmatine biosynthesis in Corallococcus interemptor

Class: Amine and polyamine biosynthesis. Proteins placed by automatic annotation (unreviewed entries).

Sub-pathway: agmatine from L-arginine
Step 1 of 1: arginine decarboxylase (EC 4.1.1.19). Genes: speA (D7X96_01580, A0A3A8R1A9)
  L-arginine + H(+) = agmatine + CO2 [RHEA:17641]
